3-deoxy-D-manno-octulosonate biosynthesis in Microvirga makkahensis

Class: Carbohydrate biosynthesis. Proteins placed by automatic annotation (unreviewed entries).

Sub-pathway: 3-deoxy-D-manno-octulosonate from D-ribulose 5-phosphate
Step 2 of 3: 3-deoxy-8-phosphooctulonate synthase (EC 2.5.1.55). Genes: kdsA (GR328_05575, A0A7X3SN29)
  D-arabinose 5-phosphate + phosphoenolpyruvate + H2O = 3-deoxy-alpha-D-manno-2-octulosonate-8-phosphate + phosphate [RHEA:14053]
